Organism: Spirodela polyrhiza
Source: MapMan bin assignment (MapMan store resource 545)

Genes assigned to this bin (1):
- spipo27g0010000

MapMan bin: Vesicle trafficking > exocytic trafficking > Exocyst complex > component SEC6
Identifier: 22.4.1.4
Parent bin: Vesicle trafficking > exocytic trafficking > Exocyst complex
